Organism: Vanilla planifolia
Source: MapMan bin assignment (PLAZA 5.0)

Genes assigned to this bin (1):
- HPP92_017855

MapMan bin: Protein translocation > peroxisome > importomer translocation system > cargo-receptor system > component Pex5
Identifier: 23.4.1.1.1
Parent bin: Protein translocation > peroxisome > importomer translocation system > cargo-receptor system
